Organism: Chitinophaga rupis. Proteins placed by automatic annotation (unreviewed entries).

Member: tRNA-guanosine(34) preQ1 transglycosylase (EC 2.4.2.29). Genes: tgt (SAMN04488505_106272, A0A1H8BNC3)
  7-aminomethyl-7-carbaguanine + guanosine(34) in tRNA = 7-aminomethyl-7-carbaguanosine(34) in tRNA + guanine [RHEA:24104]
Member: S-adenosylmethionine:tRNA ribosyltransferase-isomerase (EC 2.4.99.17). Genes: queA (SAMN04488505_107203, A0A1H8CRF4)
  7-aminomethyl-7-carbaguanosine(34) in tRNA + S-adenosyl-L-methionine = epoxyqueuosine(34) in tRNA + adenine + L-methionine + 2 H(+) [RHEA:32155]
Member: epoxyqueuosine reductase (EC 1.17.99.6). Genes: queG (SAMN04488505_109175, A0A1H8FFH4)
  epoxyqueuosine(34) in tRNA + AH2 = queuosine(34) in tRNA + A + H2O [RHEA:32159]

Pathway: tRNA-queuosine biosynthesis (trna modification) in Chitinophaga rupis.
